Proline degradation in Stackebrandtia nassauensis DSM 44728

Genome GCF_000024545.1 (Actinomycetota); 2 of 2 orthologous groups present.

- AdhE, Succinate-semialdehyde dehydrogenase (COG1012; EC 1.2.1.16): SNAS_RS03245 (WP_013015942.1, 496 aa), SNAS_RS03650 (WP_013016024.1, 286 aa), SNAS_RS03655 (WP_013016025.1, 478 aa), SNAS_RS07895 (WP_013016877.1, 499 aa), SNAS_RS08780 (WP_013017050.1, 507 aa), SNAS_RS09185 (WP_013017128.1, 542 aa), SNAS_RS09455 (WP_013017182.1, 485 aa), SNAS_RS11480 (WP_013017587.1, 486 aa), SNAS_RS11795 (WP_013017647.1, 501 aa), SNAS_RS20285 (WP_013019335.1, 504 aa), SNAS_RS30250 (WP_013021307.1, 575 aa)
- PutA, Proline dehydrogenase (COG0506; EC 1.5.5.2): SNAS_RS28505 (WP_013020961.1, 306 aa)
